# Carbohydrate metabolism > starch metabolism > degradation > hydrolysis and phosphorolysis

Organism: Vanilla planifolia
Source: MapMan bin assignment (PLAZA 5.0)

Carbohydrate metabolism > starch metabolism > degradation > hydrolysis and phosphorolysis > amylase activities (7):
- HPP92_007664
- HPP92_007665
- HPP92_013694
- HPP92_014645
- HPP92_014998
- HPP92_016384
- HPP92_025579

Carbohydrate metabolism > starch metabolism > degradation > hydrolysis and phosphorolysis > starch-debranching activities (1):
HPP92_005984

Carbohydrate metabolism > starch metabolism > degradation > hydrolysis and phosphorolysis > plastidial glucanotransferase (DPE1) (1):
- HPP92_016849

Identifier: 3.2.3.3
Parent bin: Carbohydrate metabolism > starch metabolism > degradation
Child terms with annotated genes: Carbohydrate metabolism > starch metabolism > degradation > hydrolysis and phosphorolysis > amylase activities (7); Carbohydrate metabolism > starch metabolism > degradation > hydrolysis and phosphorolysis > starch-debranching activities (1); Carbohydrate metabolism > starch metabolism > degradation > hydrolysis and phosphorolysis > plastidial glucanotransferase (DPE1) (1)
